Organism: Serinicoccus chungangensis. Proteins placed by automatic annotation (unreviewed entries).

Sub-pathway: phenylpyruvate from prephenate
Step 1 of 1: prephenate dehydratase (EC 4.2.1.51). Genes: pheA (AVL62_05335, A0A0W8I8H9)
  prephenate + H(+) = 3-phenylpyruvate + CO2 + H2O [RHEA:21648]

Pathway: L-phenylalanine biosynthesis (amino-acid biosynthesis) in Serinicoccus chungangensis.
